Organism: Glycine soja

Inferred computationally, by protein orthology, from the curated rice pathway; names of forms and residue numbers follow that pathway's proteins.

Steps (the source gives no order):

1. D-ononitol+galactinol->D-galactosylononitol+myo-inositol
Inputs: D-ononitol + galactinol
Outputs: D-galactosylononitol + myo-inositol
Compartment: cytosol
Where:
  galactinol = alpha-D-galactosyl-(1->3)-1D-myo-inositol

2. D-pinitol+galactinol->galactopinitol A+myo-inositol
Inputs: D-pinitol + galactinol
Outputs: galactopinitol A + myo-inositol
Compartment: cytosol
Catalysed by: galactosyltransferase family, hexosyltransferase activity (EC 2.4.1)
Where:
  galactosyltransferase family = any of Homologues of galactosyltransferase family protein (LOC_OS06G07905.1), Homologues of galactosyltransferase (LOC_OS02G35870.1), Homologues of galactosyltransferase family protein (LOC_OS08G03670.1)
  Homologues of galactosyltransferase family protein (LOC_OS06G07905.1) = any of LOC114394212, LOC114385230
  Homologues of galactosyltransferase (LOC_OS02G35870.1) = any of LOC114381321, LOC114410469, LOC114415364, LOC114383564
  Homologues of galactosyltransferase family protein (LOC_OS08G03670.1) = any of LOC114373519, LOC114412795, LOC114421590, LOC114388208

Members (10): LOC114373519, LOC114381321, LOC114383564, LOC114385230, LOC114388208, LOC114394212, LOC114410469, LOC114412795, LOC114415364, LOC114421590

These steps make up the pathway: Galactosylcyclitol biosynthesis
Plant Reactome R-GSO-1119341; GO: carbohydrate derivative biosynthetic process (GO:1901137)

Part of: Secondary metabolism